Glycerol fermentation in Xylaria flabelliformis

Class: Polyol metabolism. Proteins placed by automatic annotation (unreviewed entries).

Sub-pathway: glycerone phosphate from glycerol (oxidative route)
Step 2 of 2: glycerone kinase (EC 2.7.1.29); triokinase (EC 2.7.1.28). Genes: FHL15_010423 (A0A553HL34), FHL15_001844 (A0A553IA23)
  dihydroxyacetone + ATP = dihydroxyacetone phosphate + ADP + H(+) [RHEA:15773]
  D-glyceraldehyde + ATP = D-glyceraldehyde 3-phosphate + ADP + H(+) [RHEA:13941]
